MapMan bin: Chromatin organisation > histone chaperone activities > FACT histone chaperone complex > component SSRP
Species: Setaria viridis
Database: MapMan bin assignment (PLAZA 5.0)
Identifier: 12.2.2.2
Parent bin: Chromatin organisation > histone chaperone activities > FACT histone chaperone complex

Genes assigned to this bin (3):
- LOC117847584 (FACT complex subunit SSRP1-B)
- LOC117847585 (FACT complex subunit SSRP1-B)
- LOC117857021 (FACT complex subunit SSRP1)
